glycerol-3-phosphate shuttle

Organism: Brassica rapa FPsc
Source: Brapa_fpscCyc enzyme list, placed on PMN pathways by enzyme name (computationally predicted pathway/genome database)

Reaction steps:
1. glycerone phosphate + NADH + H+ => sn-glycerol 3-phosphate + NAD+ (EC 1.1.1.8; 1.1.1.8-RXN)
   enzyme: glycerol 3-phosphate dehydrogenase, encoded by Brara.E03182, Brara.E00228, Brara.C02125, Brara.G01487, Brara.D01081, Brara.D02480
   enzyme: Glycerol-3-phosphate dehydrogenase, encoded by Brara.G03728, Brara.A03491, Brara.E03021
   follows step 2
2. an electron-transfer quinone + sn-glycerol 3-phosphate [in] => an electron-transfer quinol + glycerone phosphate [in] (EC 1.1.5.3; RXN-15745; location: inner membrane (sensu Gram-negative Bacteria))
   no enzyme is linked to this step in the database

Genes (9): Brara.E03182, Brara.E00228, Brara.C02125, Brara.G03728, Brara.G01487, Brara.A03491, Brara.E03021, Brara.D01081, Brara.D02480

Identifier: PWY-6118
Synonyms: G3P shuttle; glycerol-3-P shuttle
Pathway class: Other
Linked pathways: glycerone phosphate -> glycolysis I (from glucose 6-phosphate)
Evidence in the reference record: computational, experimental
References: PMID 2719977

Summary (from the reference record of this pathway):
The rates of oxidation and reduction of NAD and NADH must be balanced for the continuation of both catabolism and anabolism. NADH, produced in the cytosol during glycolysis, need to be oxidized to NAD+. The net NADH oxidation process in the cell occurs primarily via mitochondrial respiration. However, NADH cannot traverse the inner mitochondrial membrane [PMID 16661409]. Therefore, cytosolic reducing equivalents must be transferred to the mitochondria through metabolite shuttles that operate between the two compartments. One such shuttle is the glycerol-3-phosphate shuttle (G3P shuttle). This shuttle involves the combined actions of a cytoplasmic glycerol-3-phosphate dehydrogenase (NAD+) (EC 1.1.1.8) and a FAD-dependent mitochondrial glycerol-3-phosphate dehydrogenase (EC 1.1.5.3). The cytosolic enzyme consumes NADH during the conversion of dihydroxyacetone phosphate to sn-glycerol-3-phosphate, which can pass through the permeable mitochondrial outer membrane. sn-glycerol-3-phosphate is then reoxidized to dihydroxyacetone phosphate at the outer surface of the inner mitochondrial membrane by the mitochondrial FAD-dependent enzyme, which donates the electrons to the mitochondrial quinone pool. The dihydroxyacetone phosphate is subsequently channeled back to the cytosol. The shuttle operates in yeast, animals and plants [PMID 16415206].
